A/V-type ATP synthase in Sphaerochaeta pleomorpha Grapes

Genome GCF_000236685.1 (Spirochaetota); 7 of 8 orthologous groups present.

- NtpA, Archaeal/vacuolar-type H+-ATPase catalytic subunit A/Vma1 (COG1155; EC 7.1.2.2): SPIGRAPES_RS01695 (WP_014269050.1, 585 aa), SPIGRAPES_RS03645 (WP_014269423.1, 592 aa)
- NtpB, Archaeal/vacuolar-type H+-ATPase subunit B/Vma2 (COG1156; EC 7.1.2.2): SPIGRAPES_RS01700 (WP_014269051.1, 434 aa), SPIGRAPES_RS03640 (WP_014269422.1, 472 aa)
- NtpI, Archaeal/vacuolar-type H+-ATPase subunit I/STV1 (COG1269; EC 7.1.2.2): SPIGRAPES_RS01710 (WP_014269053.1, 612 aa), SPIGRAPES_RS03665 (WP_014269427.1, 663 aa)
- NtpE, Archaeal/vacuolar-type H+-ATPase subunit E/Vma4 (COG1390; EC 7.1.2.2): SPIGRAPES_RS03650 (WP_014269424.1, 206 aa)
- NtpD, Archaeal/vacuolar-type H+-ATPase subunit D/Vma8 (COG1394; EC 7.1.2.2): SPIGRAPES_RS01705 (WP_014269052.1, 203 aa), SPIGRAPES_RS03635 (WP_014269421.1, 236 aa)
- NtpF, Archaeal/vacuolar-type H+-ATPase subunit F/Vma7 (COG1436; EC 7.1.2.2): SPIGRAPES_RS03655 (WP_014269425.1, 100 aa)
- NtpC, Archaeal/vacuolar-type H+-ATPase subunit C/Vma6 (COG1527; EC 7.1.2.2): SPIGRAPES_RS03670 (WP_014269428.1, 367 aa)
Not found in this genome: NtpH (COG2811)
